Organism: Capsella grandiflora
Source: CgrandifloraCyc enzyme list, placed on PMN pathways by enzyme name (computationally predicted pathway/genome database)

Steps:
1. acetyl-CoA + a [carboxyl-carrier protein dimer]-N6-carboxybiotinyl-L-lysine => malonyl-CoA + a [biotin carboxyl-carrier-protein dimer]-N6-biotinyl-L-lysine (EC 2.1.3.15)
   no enzyme is linked to this step in the database
2. malonyl-CoA + a soluble [acyl-carrier protein] => coenzyme A + a malonyl-[acp] (EC 2.3.1.39)
   enzyme: [acyl-carrier-protein] S-malonyltransferase, encoded by Cagra.4329s0003
3. acetyl-CoA + a malonyl-[acp] + H+ => an acetoacetyl-[acp] + coenzyme A + CO2 (EC 2.3.1.180)
   enzyme: beta-ketoacyl-ACP synthase, encoded by Cagra.20883s0001
4. an acetoacetyl-[acp] + NADPH + H+ => a (3R)-3-hydroxybutanoyl-[acp] + NADP+ (EC 1.1.1.100)
   no enzyme is linked to this step in the database
5. a (3R)-3-hydroxybutanoyl-[acp] => H2O + a (2E)-but-2-enoyl-[acp] (EC 4.2.1.59)
   no enzyme is linked to this step in the database
6. a (2E)-but-2-enoyl-[acp] + NADH + H+ => a butanoyl-[acp] + NAD+ (EC 1.3.1.9)
   no enzyme is linked to this step in the database
7. a butanoyl-[acp] + a malonyl-[acp] + H+ => a 3-oxohexanoyl-[acp] + CO2 + a soluble [acyl-carrier protein] (EC 2.3.1.179, 2.3.1.41)
   no enzyme is linked to this step in the database
8. a 3-oxohexanoyl-[acp] + NADPH + H+ => a (3R)-3-hydroxyhexanoyl-[acp] + NADP+ (EC 1.1.1.100)
   no enzyme is linked to this step in the database
9. a (3R)-3-hydroxyhexanoyl-[acp] => a (2E)-hex-2-enoyl-[acp] + H2O (EC 4.2.1.59)
   no enzyme is linked to this step in the database
10. a (2E)-hex-2-enoyl-[acp] + NADH + H+ => a hexanoyl-[acp] + NAD+ (EC 1.3.1.9)
   no enzyme is linked to this step in the database
11. a hexanoyl-[acp] + a malonyl-[acp] + H+ => a 3-oxooctanoyl-[acp] + CO2 + a soluble [acyl-carrier protein] (EC 2.3.1.179, 2.3.1.41)
   no enzyme is linked to this step in the database
12. a 3-oxooctanoyl-[acp] + NADPH + H+ => a (3R)-3-hydroxyoctanoyl-[acp] + NADP+ (EC 1.1.1.100)
   no enzyme is linked to this step in the database
13. a (3R)-3-hydroxyoctanoyl-[acp] => a (2E)-oct-2-enoyl-[acp] + H2O (EC 4.2.1.59)
   no enzyme is linked to this step in the database
14. a (2E)-oct-2-enoyl-[acp] + NADH + H+ => an octanoyl-[acp] + NAD+ (EC 1.3.1.9)
   no enzyme is linked to this step in the database
15. an octanoyl-[acp] + a malonyl-[acp] + H+ => a 3-oxodecanoyl-[acp] + CO2 + a soluble [acyl-carrier protein] (EC 2.3.1.179, 2.3.1.41)
   no enzyme is linked to this step in the database
16. a 3-oxodecanoyl-[acp] + NADPH + H+ => a (3R)-3-hydroxydecanoyl-[acp] + NADP+ (EC 1.1.1.100)
   no enzyme is linked to this step in the database
17. a (3R)-3-hydroxydecanoyl-[acp] => a (2E)-dec-2-enoyl-[acp] + H2O (EC 4.2.1.59)
   no enzyme is linked to this step in the database
18. a (2E)-dec-2-enoyl-[acp] + NADH + H+ => a decanoyl-[acp] + NAD+ (EC 1.3.1.9)
   no enzyme is linked to this step in the database
19. a decanoyl-[acp] + a malonyl-[acp] + H+ => a 3-oxododecanoyl-[acp] + CO2 + a soluble [acyl-carrier protein] (EC 2.3.1.179, 2.3.1.41)
   no enzyme is linked to this step in the database
20. a 3-oxododecanoyl-[acp] + NADPH + H+ => a (3R)-3-hydroxydodecanoyl-[acp] + NADP+ (EC 1.1.1.100)
   no enzyme is linked to this step in the database
21. a (3R)-3-hydroxydodecanoyl-[acp] => a (2E)-dodec-2-enoyl-[acp] + H2O (EC 4.2.1.59)
   no enzyme is linked to this step in the database
22. a (2E)-dodec-2-enoyl-[acp] + NADH + H+ => a dodecanoyl-[acp] + NAD+ (EC 1.3.1.9)
   no enzyme is linked to this step in the database
23. a dodecanoyl-[acp] + a malonyl-[acp] + H+ => a 3-oxotetradecanoyl-[acp] + CO2 + a soluble [acyl-carrier protein] (EC 2.3.1.41, 2.3.1.179)
   no enzyme is linked to this step in the database
24. a 3-oxotetradecanoyl-[acp] + NADPH + H+ => a (3R)-3-hydroxytetradecanoyl-[acp] + NADP+ (EC 1.1.1.100)
   no enzyme is linked to this step in the database
25. a (3R)-3-hydroxytetradecanoyl-[acp] => a (2E)-tetradec-2-enoyl-[acp] + H2O (EC 4.2.1.59)
   no enzyme is linked to this step in the database
26. a (2E)-tetradec-2-enoyl-[acp] + NADH + H+ => a myristoyl-[acp] + NAD+ (EC 1.3.1.9)
   no enzyme is linked to this step in the database
27. a myristoyl-[acp] + a malonyl-[acp] + H+ => a 3-oxohexadecanoyl-[acp] + CO2 + a soluble [acyl-carrier protein] (EC 2.3.1.179, 2.3.1.41)
   no enzyme is linked to this step in the database
28. a 3-oxohexadecanoyl-[acp] + NADPH + H+ => a (3R)-3-hydroxyhexadecanoyl-[acp] + NADP+ (EC 1.1.1.100)
   no enzyme is linked to this step in the database
29. a (3R)-3-hydroxyhexadecanoyl-[acp] => H2O + a (2E)-hexadec-2-enoyl-[acp] (EC 4.2.1.59)
   no enzyme is linked to this step in the database
30. a (2E)-hexadec-2-enoyl-[acp] + NADH + H+ => a palmitoyl-[acp] + NAD+ (EC 1.3.1.9)
   no enzyme is linked to this step in the database
31. a palmitoyl-[acp] + H2O => palmitate + a soluble [acyl-carrier protein] + H+ (EC 3.1.2.14)
   enzyme: palmitoyl-[acyl-carrier-protein] hydrolase, encoded by Cagra.20277s0001, Cagra.20592s0002
32. palmitate + coenzyme A + ATP => palmitoyl-CoA + diphosphate + AMP (EC 6.2.1.3)
   enzyme: palmitate-CoA ligase, encoded by Cagra.2387s0005, Cagra.3839s0008, Cagra.6400s0007, Cagra.4399s0013, Cagra.1255s0002, Cagra.1226s0047, Cagra.0096s0073, Cagra.3641s0025, Cagra.1772s0017
33. a dodecanoyl-[acp] + H2O => a soluble [acyl-carrier protein] + laurate + H+ (EC 3.1.2.21)
   no enzyme is linked to this step in the database
   follows step 22
34. laurate + coenzyme A + ATP => lauroyl-CoA + diphosphate + AMP (EC 6.2.1.2, 6.2.1.3)
   no enzyme is linked to this step in the database
35. a palmitoyl-[acp] + malonyl-CoA + H+ => a 3-oxooctadecanoyl-[acp] + CO2 + coenzyme A (EC 2.3.1.41)
36. a 3-oxooctadecanoyl-[acp] + NADPH + H+ => a (3R)-3-hydroxyoctadecanoyl-[acp] + NADP+ (EC 1.1.1.100)
37. a (3R)-3-hydroxyoctadecanoyl-[acp] => a (2E)-octadec-2-enoyl-[acp] + H2O (EC 4.2.1.59)
38. a (2E)-octadec-2-enoyl-[acp] + NADH + H+ => a stearoyl-[acp] + NAD+ (EC 1.3.1.9)
39. a stearoyl-[acp] + H2O => stearate + a soluble [acyl-carrier protein] + H+ (EC 3.1.2.14)
40. stearate + coenzyme A + ATP => stearoyl-CoA + AMP + diphosphate (EC 6.2.1.3)
41. a stearoyl-[acp] + 2 reduced ferredoxin [iron-sulfur] cluster + dioxygen + 2 H+ => an oleoyl-[acp] + 2 oxidized ferredoxin [iron-sulfur] cluster + 2 H2O (EC 1.14.19.2)
   enzyme: stearoyl-[acyl-carrier-protein] 9-desaturase, encoded by Cagra.3706s0061, Cagra.6845s0068, Cagra.6845s0069, Cagra.1194s0040, Cagra.1194s0041
42. an oleoyl-[acp] + H2O => a soluble [acyl-carrier protein] + oleate + H+ (EC 3.1.2.14)
   enzyme: Oleoyl-[acyl-carrier-protein] hydrolase, encoded by Cagra.4586s0007, Cagra.8284s0002, Cagra.4395s0041
43. oleate + coenzyme A + ATP => oleoyl-CoA + AMP + diphosphate (EC 6.2.1.3)
   enzyme: acyl-CoA synthetase, encoded by Cagra.2387s0005, Cagra.3839s0008, Cagra.6400s0007, Cagra.4399s0013, Cagra.1255s0002, Cagra.1226s0047, Cagra.0096s0073, Cagra.3641s0025, Cagra.1772s0017

Genes (21): Cagra.4329s0003, Cagra.20883s0001, Cagra.20277s0001, Cagra.20592s0002, Cagra.2387s0005, Cagra.3839s0008, Cagra.6400s0007, Cagra.4399s0013, Cagra.1255s0002, Cagra.1226s0047, Cagra.0096s0073, Cagra.3641s0025, Cagra.1772s0017, Cagra.3706s0061, Cagra.6845s0068, Cagra.6845s0069, Cagra.1194s0040, Cagra.1194s0041, Cagra.4586s0007, Cagra.8284s0002, Cagra.4395s0041

This is the pathway superpathway of fatty acid biosynthesis II (plant)

Identifier: PWY-5156
Pathway class: Fatty Acid Biosynthesis
Sub-pathways: palmitate biosynthesis II (bacteria and plants); oleate biosynthesis I (plants); fatty acid biosynthesis initiation I
Evidence in the reference record: computational

Summary (from the reference record of this pathway):
Fatty acid biosynthesis in plants mainly occurs in plastids, although mitochondria are also capable to synthesize fatty acids[PMID 14660674]. The active sites for fatty acid biosynthesis are photosynthetic leaf mesophyll cells, seeds, and oil-accumulating fruits. In plants, the initial condensation of an acetyl group and a malonyl group to give rise to acetoacetyl-ACP is carried out by the condensing enzyme isoform KAS III. The enzyme specifically uses the substrates acetyl-CoA and malonyl-ACP. There is no evidence for the existence, or physiological significance if exists, of a bacterial version of the initial condensation reaction, which utilizes acetyl-ACP and malonyl-ACP[PMID 12624762]. Acetoacetyl-ACP (a beta-ketoacyl-ACP) then enters the elongation cycle, composed of four reactions. One cycle extends the chain length of an acyl-ACP by two carbon units using malonyl-ACP as the carbon donor. The condensing enzyme isoforms KASI and KASII are responsible for elongation steps from C4 to C16, and from C16 to C18, respectively. Unlike their bacterial counterparts, plants KAS I and KAS II do not accept unsaturated acyl-ACP substrates. In most plants, the primary products of the fatty acid elongation cycle are 16:0-ACP and 18:0-ACP. The first double bond is then introduced to 18:0-ACP by delta9 18:0-ACP desaturase, which is ubiquitous to all plants. Additional double bonds are inserted to oleate and palmitate after they are incorporated into lipids (glycolipid desaturation, phospholipid desaturation). Plants also contain very long-chain fatty acids (chain length larger than 18). The additional chain elongation occurs via the very long chain fatty acid biosynthesis pathway (very long chain fatty acid biosynthesis I) located in the ER. Free fatty acids are released from acyl-ACPs and are exported out of plastids.
